Nitrate reduction (denitrification) in Haloarcula hispanica N601

Class: Nitrogen metabolism. Proteins placed by automatic annotation (unreviewed entries).

Sub-pathway: dinitrogen from nitrate
Step 4 of 4: nitrous-oxide reductase (EC 1.7.2.4). Genes: HISP_06325 (V5TM85)
  N2 + 2 Fe(III)-[cytochrome c] + H2O = nitrous oxide + 2 Fe(II)-[cytochrome c] + 2 H(+) [RHEA:43108]
